A KEGG organism pathway
Organism: Thiomicrospira microaerophila (Prokaryotes > Bacteria > other Gammaproteobacteria > Thiomicrospira)
Derived from the reference map by orthology, which does not show that the pathway is active here.

Interactions and regulation (reference wiring, genes placed by orthology):
* beta-Lactam antibiotics inhibits JX580_10690 [mrcA], mrdA, JX580_01700 [ftsI] and the complex of JX580_03030 [acrB]/JX580_06485 [acrB]/JX580_08945 [acrB] + JX580_03035 [acrA]/JX580_06490 [acrA]/JX580_08950 [acrA] + JX580_00480 [tolC] group (JX580_00480 [tolC], JX580_05570 [tolC], JX580_06495 [tolC], JX580_11315 [tolC], JX580_03025 [oprM]).

Genes:
* nagZ (JX580_06755): beta-N-acetylhexosaminidase [K01207; EC 3.2.1.52]
* JX580_03035: efflux RND transporter periplasmic adaptor subunit [K03585]
* JX580_06490: efflux RND transporter periplasmic adaptor subunit [K03585]
* JX580_08950: efflux RND transporter periplasmic adaptor subunit [K03585]
* JX580_03030: multidrug efflux RND transporter permease subunit [K18138]
* JX580_06485: efflux RND transporter permease subunit [K18138]
* JX580_08945: efflux RND transporter permease subunit [K18138]
* JX580_03025: efflux transporter outer membrane subunit [K18139]
* JX580_00480: TolC family outer membrane protein [K12340]
* JX580_05570: TolC family outer membrane protein [K12340]
* JX580_06495: TolC family protein [K12340]
* JX580_11315: TolC family protein [K12340]
* JX580_10690: penicillin-binding protein 1A [K05366; EC 2.4.99.28, 3.4.16.4]
* mrdA (JX580_08800): penicillin-binding protein 2 [K05515; EC 3.4.16.4]
* JX580_01700: penicillin-binding protein 2 [K03587; EC 3.4.16.4]

Name of this pathway: beta-Lactam resistance - Thiomicrospira microaerophila
KEGG pathway tmh01501
Class: Human Diseases > Drug resistance: antimicrobial
